Organism: Aspergillus novofumigatus IBT 16806. Proteins placed by automatic annotation (unreviewed entries).

Sub-pathway: (4-hydroxyphenyl)pyruvate from prephenate (NADP(+) route)
Step 1 of 1: prephenate dehydrogenase (NADP(+)) (EC 1.3.1.13). Genes: P174DRAFT_437286 (A0A2I1CMN3)
  prephenate + NADP(+) = 3-(4-hydroxyphenyl)pyruvate + CO2 + NADPH [RHEA:21640]

Pathway: L-tyrosine biosynthesis (amino-acid biosynthesis) in Aspergillus novofumigatus IBT 16806.
